MapMan bin: Protein homeostasis > proteolysis > serine-type peptidase activities > chloroplast Clp-type protease complex > adaptor component ClpS
Species: Zea mays
Database: MapMan bin assignment (PLAZA 5.0)
Identifier: 19.4.2.9.6
Parent bin: Protein homeostasis > proteolysis > serine-type peptidase activities > chloroplast Clp-type protease complex

Genes assigned to this bin (2):
- LOC100281931 (ATP-dependent Clp protease adaptor protein ClpS containing protein)
- LOC100284003 (ATP-dependent Clp protease adaptor protein ClpS containing protein)
